Sphingolipid metabolism - Pangasianodon hypophthalmus (striped catfish)
KEGG pathway phyp00600
Organism: Pangasianodon hypophthalmus (striped catfish) (Eukaryotes > Animals > Fishes > Siluriformes)
Derived from the reference map by orthology, which does not show that the pathway is active here.
Class: Metabolism > Lipid metabolism

## Sphingosine biosynthesis (module M00099, complete in this genome)
(1) Palmitoyl-CoA => 3-Dehydrosphinganine. Palmitoyl-CoA + L-Serine <=> 3-Dehydrosphinganine + CoA + CO2 (R01281, EC 2.3.1.50). Catalysed by serine palmitoyltransferase: sptlc2a (113534076), sptlc1 (113544141).
(2) 3-Dehydrosphinganine => Sphinganine. Sphinganine + NADP+ <=> 3-Dehydrosphinganine + NADPH + H+ (R02978, EC 1.1.1.102). Catalysed by 3-dehydrosphinganine reductase: kdsr (113539807).
(3) Sphinganine => Dihydroceramide. Acyl-CoA + Sphinganine <=> CoA + Dihydroceramide (R06517, EC 2.3.1.291, 2.3.1.297, 2.3.1.298, 2.3.1.299). Catalysed by sphingoid base N-stearoyltransferase: cers1 (113536501); sphingoid base N-palmitoyltransferase: cers6 (113526149), cers5 (113537857); very-long-chain ceramide synthase: cers4a (113527612), cers4b (113533498), cers2b (113533812), cers2a (113534993); very-long-chain ceramide synthase / ultra-long-chain ceramide synthase: cers3b (113526340), cers3a (113536588).
(4) Dihydroceramide => N-Acylsphingosine. Dihydroceramide + 2 Ferrocytochrome b5 + Oxygen + 2 H+ <=> N-Acylsphingosine + 2 Ferricytochrome b5 + 2 H2O (R06519, EC 1.14.19.17). Catalysed by sphingolipid 4-desaturase/C4-monooxygenase: degs2 (113538582), degs1 (113544443).
(5) N-Acylsphingosine => Sphingosine. N-Acylsphingosine + H2O <=> Fatty acid + Sphingosine (R01494, EC 3.5.1.23). Catalysed by alkaline ceramidase: 113524505, acer1 (113534979), acer2 (113540260); acid ceramidase: asah1a (113528763), asah1b (113547387); neutral ceramidase: asah2 (113527129).

## Lactosylceramide biosynthesis (module M00066, complete in this genome)
(1) N-Acylsphingosine => Glucosylceramide. UDP-glucose + N-Acylsphingosine <=> UDP + Glucosylceramide (R01497, EC 2.4.1.80). Catalysed by ceramide glucosyltransferase: ugcg (113543979).
(2) Glucosylceramide => Lactosylceramide. Glucosylceramide + UDP-alpha-D-galactose <=> Lactosylceramide + UDP (R03354, EC 2.4.1.274). Catalysed by beta-1,4-galactosyltransferase 6: b4galt6 (113545358); beta-1,4-galactosyltransferase 5: b4galt5 (113545592).

## Sphingosine degradation (module M00100, complete in this genome)
(1) Sphingosine => Sphingosine 1-phosphate. Sphingosine + ATP <=> Sphingosine 1-phosphate + ADP (R01926, EC 2.7.1.91). Catalysed by sphingosine kinase: sphk2 (113534020), 113534313, sphk1 (113538397).
(2) Sphingosine 1-phosphate => Ethanolamine phosphate. Sphingosine 1-phosphate <=> Ethanolamine phosphate + Hexadecenal (R06516, EC 4.1.2.27). Catalysed by sphinganine-1-phosphate aldolase: sgpl1 (113539696).

## Sulfoglycolipids biosynthesis, ceramide/1-alkyl-2-acylglycerol => sulfatide/seminolipid (module M00067, complete in this genome)
(1) N-Acylsphingosine => Galactosylceramide. UDP-alpha-D-galactose + N-Acylsphingosine <=> UDP + Galactosylceramide (R01500, EC 2.4.1.47). Catalysed by ceramide galactosyltransferase: ugt8 (113544363).
(2) Galactosylceramide => Sulfatide. 3'-Phosphoadenylyl sulfate + Galactosylceramide <=> Adenosine 3',5'-bisphosphate + Sulfatide (R04017, EC 2.8.2.11). Catalysed by galactosylceramide sulfotransferase: gal3st1a (113537069), gal3st1b (113544750).
(3) New starting compound: 1-Alkyl-2-acylglycerol => Galactosyl-1-alkyl-2-acylglycerol. 1-Alkyl-2-acylglycerol + UDP-alpha-D-galactose <=> Galactosyl-1-alkyl-2-acylglycerol + UDP (R10804, EC 2.4.1.47). Catalysed by ceramide galactosyltransferase: ugt8.
(4) Galactosyl-1-alkyl-2-acylglycerol => Seminolipid. 3'-Phosphoadenylyl sulfate + Galactosyl-1-alkyl-2-acylglycerol <=> Adenosine 3',5'-bisphosphate + Seminolipid (R10805, EC 2.8.2.11). Catalysed by galactosylceramide sulfotransferase: gal3st1a, gal3st1b.

## Further reactions
  Dihydroceramide => Sphinganine. Dihydroceramide + H2O <=> Fatty acid + Sphinganine (R06518, EC 3.5.1.23). Catalysed by dihydroceramidase: acer3 (113544890); acid ceramidase: asah1a, asah1b; neutral ceramidase: asah2.
  Sphinganine => Sphinganine 1-phosphate. ATP + Sphinganine <=> ADP + Sphinganine 1-phosphate (R02976, EC 2.7.1.91). Catalysed by sphingosine kinase: sphk2, 113534313, sphk1.
  Sphinganine 1-phosphate => Ethanolamine phosphate. Sphinganine 1-phosphate <=> Ethanolamine phosphate + Hexadecanal (R02464, EC 4.1.2.27). Catalysed by sphinganine-1-phosphate aldolase: sgpl1.
  Sphinganine 1-phosphate => Sphinganine. Sphinganine 1-phosphate + H2O <=> Sphinganine + Orthophosphate (R06520, EC 3.1.3.4). Catalysed by phospholipid phosphatase: plpp2a (113533363), plpp1b (113535909), plpp1a (113543993), plpp3 (113545159), ppap2d (113546273), 113547295; sphingosine-1-phosphate phosphatase 1: sgpp1b (113541943), sgpp1a (113545242); sphingosine-1-phosphate phosphotase 2: sgpp2 (113544525).
  Phytoceramide => Phytosphingosine. Phytoceramide + H2O <=> Fatty acid + Phytosphingosine (R06528, EC 3.5.1.23). Catalysed by acid ceramidase: asah1a, asah1b; neutral ceramidase: asah2.
  N-Acylsphingosine => Ceramide 1-phosphate. ATP + N-Acylsphingosine <=> ADP + Ceramide 1-phosphate (R01495, EC 2.7.1.138). Catalysed by ceramide kinase: zgc:158263 (113530631), cerk (113532018).
  Ceramide 1-phosphate => N-Acylsphingosine. Ceramide 1-phosphate + H2O <=> N-Acylsphingosine + Orthophosphate (R06522, EC 3.1.3.4). Catalysed by phospholipid phosphatase: plpp2a, plpp1b, plpp1a, plpp3, ppap2d, 113547295; sphingosine-1-phosphate phosphatase 1: sgpp1b, sgpp1a; sphingosine-1-phosphate phosphotase 2: sgpp2.
  Galactosylceramide => N-Acylsphingosine. Galactosylceramide + H2O <=> D-Galactose + N-Acylsphingosine (R03617, EC 3.2.1.46). Catalysed by galactosylceramidase: galca (113532124), galcb (113534233).
  Sphingomyelin => N-Acylsphingosine. Sphingomyelin + H2O <=> N-Acylsphingosine + Choline phosphate (R02541, EC 3.1.4.12). Catalysed by sphingomyelin phosphodiesterase: smpd1 (113543515); sphingomyelin phosphodiesterase 2: smpd2a (113525158), smpd2b (113535965); sphingomyelin phosphodiesterase 3: smpd5 (113532868), smpd3 (113546680); sphingomyelin phosphodiesterase 4: smpd4 (113543391); ectonucleotide pyrophosphatase/phosphodiesterase family member 7: 113523971, enpp7.2 (113527609), zgc:153896 (113531844).
  N-Acylsphingosine <=> Sphingomyelin. N-Acylsphingosine + Phosphatidylcholine <=> Sphingomyelin + 1,2-Diacyl-sn-glycerol (R08969, EC 2.7.8.27). Catalysed by sphingomyelin synthase / ceramide phosphoethanolamine synthase / phosphatidylethanolamine phospholipase C: sgms1b (113527522), sgms2b (113530982), sgms2a (113543706), sgms1a (113547722).
  N-Acylsphingosine => Ceramide phosphoethanolamine. Phosphatidylethanolamine + N-Acylsphingosine <=> Ceramide phosphoethanolamine + 1,2-Diacyl-sn-glycerol (R13541, EC 2.7.8.48). Catalysed by sphingomyelin synthase / ceramide phosphoethanolamine synthase / phosphatidylethanolamine phospholipase C: sgms1b, sgms2b, sgms2a, sgms1a; ceramide phosphoethanolamine synthase / phosphatidylethanolamine phospholipase C: 113525808, samd8 (113533744).
  Sulfatide => Galactosylceramide. Sulfatide + H2O <=> Galactosylceramide + Sulfate (R04856, EC 3.1.6.8). Catalysed by arylsulfatase A: arsa (113534819).
  Digalactosylceramide => Digalactosylceramide sulfate. 3'-Phosphoadenylyl sulfate + Digalactosylceramide <=> Adenosine 3',5'-bisphosphate + Digalactosylceramide sulfate (R05105, EC 2.8.2.11). Catalysed by galactosylceramide sulfotransferase: gal3st1a, gal3st1b.
  Sphingosine => N-Acylsphingosine. Acyl-CoA + Sphingosine <=> CoA + N-Acylsphingosine (R01496, EC 2.3.1.291, 2.3.1.297, 2.3.1.298, 2.3.1.299). Catalysed by sphingoid base N-stearoyltransferase: cers1; sphingoid base N-palmitoyltransferase: cers6, cers5; very-long-chain ceramide synthase: cers4a, cers4b, cers2b, cers2a; very-long-chain ceramide synthase / ultra-long-chain ceramide synthase: cers3b, cers3a.
  Sphingosine => Psychosine. UDP-alpha-D-galactose + Sphingosine <=> UDP + Psychosine (R01928, EC 2.4.1.47). Catalysed by ceramide galactosyltransferase: ugt8.
  Psychosine => Sphingosine. Psychosine + H2O <=> D-Galactose + Sphingosine (R13179, EC 3.2.1.46). Catalysed by galactosylceramidase: galca, galcb.
  Glucosylceramide => N-Acylsphingosine. Glucosylceramide + H2O <=> D-Glucose + N-Acylsphingosine (R01498, EC 3.2.1.45). Catalysed by glucosylceramidase: gba1 (113542287); non-lysosomal glucosylceramidase: gba2 (113540314).
  Lactosylceramide => Glucosylceramide. Lactosylceramide + H2O <=> Glucosylceramide + D-Galactose (R03355, EC 3.2.1.23). Catalysed by beta-galactosidase: glb1 (113524521).
  Lactosylceramide => Lactosylceramide sulfate. 3'-Phosphoadenylyl sulfate + Lactosylceramide <=> Adenosine 3',5'-bisphosphate + Lactosylceramide sulfate (R12960, EC 2.8.2.11). Catalysed by galactosylceramide sulfotransferase: gal3st1a, gal3st1b.
  Lactosylceramide sulfate => Lactosylceramide. Lactosylceramide sulfate + H2O <=> Lactosylceramide + Sulfate (R12961, EC 3.1.6.8). Catalysed by arylsulfatase A: arsa.
  Lactosylceramide sulfate => Gangliotriaosylceramide-II3 sulfate. UDP-N-acetyl-D-galactosamine + Lactosylceramide sulfate <=> UDP + Gangliotriaosylceramide-II3 sulfate (R12962, EC 2.4.1.92). Catalysed by (N-Acetylneuraminyl)-galactosylglucosylceramide N-acetylgalactosaminyltransferase: 113530618, 113530674, 113530881, b4galnt1b (113545817).
  Gangliotriaosylceramide-II3 sulfate => Lactosylceramide sulfate. Gangliotriaosylceramide-II3 sulfate + H2O <=> Lactosylceramide sulfate + N-Acetyl-D-galactosamine (R12963, EC 3.2.1.52). Catalysed by hexosaminidase: hexa (113530009), hexb (113531258).
  Sphingosine 1-phosphate => Sphingosine. Sphingosine 1-phosphate + H2O <=> Sphingosine + Orthophosphate (R06521, EC 3.1.3.4). Catalysed by phospholipid phosphatase: plpp2a, plpp1b, plpp1a, plpp3, ppap2d, 113547295; sphingosine-1-phosphate phosphatase 1: sgpp1b, sgpp1a; sphingosine-1-phosphate phosphotase 2: sgpp2.
  GM4 => Galactosylceramide. Galactosylceramide + N-Acetylneuraminate <=> GM4 + H2O (R04018, EC 3.2.1.18). Catalysed by sialidase-1: 113543800, neu1 (113543801); sialidase-2/3/4: 113525013, 113541707, neu3.1 (113541823), neu4 (113543034).
  Globoside => alpha-D-Galactosyl-(1->4)-beta-D-galactosyl-(1->4)-beta-D-glucosyl-(1<->1)-ceramide. alpha-D-Galactosyl-(1->4)-beta-D-galactosyl-(1->4)-beta-D-glucosyl-(1<->1)-ceramide + N-Acetyl-D-galactosamine <=> Globoside + H2O (R04184, EC 3.2.1.52). Catalysed by hexosaminidase: hexa, hexb.
  D-Galactosyl-N-acetyl-D-galactosaminyl-(N-acetylneuraminyl)-D-galactosyl-D-glucosylceramide => N-Acetyl-D-galactosaminyl-(N-acetylneuraminyl)-D-galactosyl-D-glucosylceramide. D-Galactosyl-N-acetyl-D-galactosaminyl-(N-acetylneuraminyl)-D-galactosyl-D-glucosylceramide + H2O <=> N-Acetyl-D-galactosaminyl-(N-acetylneuraminyl)-D-galactosyl-D-glucosylceramide + D-Galactose (R04633, EC 3.2.1.23). Catalysed by beta-galactosidase: glb1.
  N-Acetyl-D-galactosaminyl-(N-acetylneuraminyl)-D-galactosyl-D-glucosylceramide => GM3. N-Acetyl-D-galactosaminyl-(N-acetylneuraminyl)-D-galactosyl-D-glucosylceramide + H2O <=> GM3 + N-Acetyl-D-galactosamine (R04586, EC 3.2.1.52). Catalysed by hexosaminidase: hexa, hexb.
  GM3 => Lactosylceramide. Lactosylceramide + N-Acetylneuraminate <=> GM3 + H2O (R03491, EC 3.2.1.18). Catalysed by sialidase-1: 113543800, neu1; sialidase-2/3/4: 113525013, 113541707, neu3.1, neu4.
  GA1 => GA2. GA1 + H2O <=> GA2 + D-Galactose (R05112, EC 3.2.1.23). Catalysed by beta-galactosidase: glb1.
  GA2 => Lactosylceramide. GA2 + H2O <=> Lactosylceramide + N-Acetyl-D-galactosamine (R03492, EC 3.2.1.52). Catalysed by hexosaminidase: hexa, hexb.
  D-Glucosylsphingosine => Sphingosine. D-Glucosylsphingosine + H2O <=> D-Glucose + Sphingosine (R13178, EC 3.2.1.45). Catalysed by glucosylceramidase: gba1; non-lysosomal glucosylceramidase: gba2.

## Other genes on the map
  psap (113542025): saposin [K12382]
  sftpbb (113542382): saposin [K12382]
  gm2a (113528797): ganglioside GM2 activator [K12383]

## Modules complete in this genome
  Lactosylceramide biosynthesis (M00066)
  Sphingosine biosynthesis (M00099)
  Sphingosine degradation (M00100)
  Sulfoglycolipids biosynthesis, ceramide/1-alkyl-2-acylglycerol => sulfatide/seminolipid (M00067)
  Ceramide biosynthesis (M00094)
